Transport, Outer Membrane in Cyclobacterium qasimii M12 11B
Subsystem of EMBL GEMs Cyclobacterium qasimii M12 11B, a genome-scale metabolic model of Cyclobacterium qasimii M12 11B. It holds 18 reactions and 10 genes.
The model file names no subsystems; reactions are grouped by the subsystem or pathway that their identifiers have in BiGG, VMH, KEGG or MetaCyc, so a group may be only a fragment of its pathway.

1. 3,4DHBZt2 (3_4DHBZt2)
   3,4-Dihydroxybenzoate [extracellular space] <-> 3,4-Dihydroxybenzoate [periplasm]
   Genes: WP_020888894.1

2. 3-methylbutanoic acid transport via diffusion (extracellular to periplasm) (3MBtex)
   3-Methylbutanoic acid [extracellular space] <-> 3-Methylbutanoic acid [periplasm]
   Genes: WP_040414283.1 or WP_081652261.1

3. 3OXOADPt LPAREN ex RPAREN (3OXOADPt_ex)
   3-Oxoadipate [extracellular space] <-> 3-Oxoadipate [periplasm]

4. 4-hydroxybenzaldehyde transport via diffusion (extracellular to periplasm) (4HBALDtex)
   4-Hydroxybenzaldehyde [extracellular space] <-> 4-Hydroxybenzaldehyde [periplasm]
   Genes: WP_040414283.1 or WP_081652261.1

5. 4-Hydroxybenzoate transport (extracellular) (4HBZtex)
   4-Hydroxybenzoate [extracellular space] <-> 4-Hydroxybenzoate [periplasm]
   Genes: WP_040414283.1 or WP_081652261.1

6. Arsenate transporter (extracellular to periplasm) (ASO4tex)
   Arsenate [extracellular space] <-> Arsenate [periplasm]
   Genes: WP_040414283.1 or WP_081652261.1

7. Benzaldehyde transport via diffusion (Extra-organism to periplasm) (BZALtex)
   Benzaldehyde [periplasm] <-> Benzaldehyde [extracellular space]
   Genes: WP_040414283.1 or WP_081652261.1

8. CHOLS LPAREN ex RPAREN (CHOLS_ex)
   Choline sulfate [extracellular space] <-> Choline sulfate [periplasm]
   Genes: WP_020888618.1

9. Fe-enterobactin transport via ton system (extracellular) (FEENTERtonex)
   Fe-enterobactin [extracellular space] + H+ [periplasm] -> H+ [cytosol] + Fe-enterobactin [periplasm]

10. Guanine transport via diffusion (extracellular to periplasm) (GUAtex)
   Guanine [extracellular space] <-> Guanine [periplasm]
   Genes: WP_040414283.1 or WP_081652261.1

11. 4-hydroxyphenylacetate transport via diffusion (extracellular to periplasm) (HPAtex)
   4-Hydroxyphenylacetate [extracellular space] <-> 4-Hydroxyphenylacetate [periplasm]
   Genes: WP_040415225.1

12. KDO(2)-lipid IV A transport via vector (periplasm to extracellular) (K2L4Atex)
   KDO(2)-lipid IV(A) [periplasm] -> KDO(2)-lipid IV(A) [extracellular space]

13. Oxalate:Formate antiporter (extracellular to periplasm) (OXFOtex)
   Oxalate [extracellular space] <-> Oxalate [periplasm]
   Genes: WP_040414283.1 or WP_081652261.1

14. Toluene  outer membrane porin transport (TOLtex)
   Toluene [extracellular space] <-> Toluene [periplasm]
   Genes: WP_040414283.1 or WP_081652261.1

15. Novobiocin transport via diffusion (extracellular to periplasm) (NOVBCNtex)
   Novobiocin [extracellular space] <-> Novobiocin [periplasm]
   Genes: none (spontaneous)

16. Novobiocin transport via TolC system (NOVBCNtpp)
   H+ [periplasm] + Novobiocin [periplasm] -> H+ [cytosol] + Novobiocin [extracellular space]
   Genes: (WP_020890211.1 and WP_020891453.1 and WP_040416402.1) or (WP_020891453.1 and WP_020892793.1 and WP_040416402.1) or (WP_020891453.1 and WP_020893906.1 and WP_040416402.1)

17. Rifampin transport via diffusion (extracellular to periplasm) (RFAMPtex)
   Rifampin [extracellular space] <-> Rifampin [periplasm]
   Genes: none (spontaneous)

18. Rifampin transport via TolC system (RFAMPtpp)
   H+ [periplasm] + Rifampin [periplasm] -> H+ [cytosol] + Rifampin [extracellular space]
   Genes: (WP_020890211.1 and WP_020891453.1 and WP_040416402.1) or (WP_020891453.1 and WP_020892793.1 and WP_040416402.1) or (WP_020891453.1 and WP_020893906.1 and WP_040416402.1)